AGORA2 Dechlorosoma suillum PS: Methionine and cysteine metabolism
Organism: Dechlorosoma suillum PS
15 reactions and 18 genes.

1. Adenosylhomocysteinase (AHC), EC 3.3.1.1
   S-Adenosyl-L-homocysteine + H2O ⇌ Adenosine + L-homocysteine  (cytosol)
   Genes: DSUI_RS03120

2. O-Acetyl-L-homoserine acetate-lyase (AHSERL3), EC 2.5.1.49
   O-Acetyl-L-homoserine + Reduced thioredoxin + thiosulfate(2-) ⇌ Acetate + H+ + L-homocysteine + Sulfite + Oxidized thioredoxin  (cytosol)
   Genes: DSUI_RS15610 or DSUI_RS10915 or DSUI_RS09920 or DSUI_RS14770

3. cysteine synthase (Thiosulfate) (CYSS3r), EC 2.5.1.47
   O-Acetyl-L-serine + Reduced thioredoxin + thiosulfate(2-) ⇌ Acetate + L-cysteine + H+ + Sulfite + Oxidized thioredoxin  (cytosol)
   Genes: DSUI_RS12290 or DSUI_RS15725

4. Cysteine Desulfhydrase (CYSDS), EC 4.4.1.1
   L-cysteine + H2O → Hydrogen sulfide + Ammonium + Pyruvate  (cytosol)
   Genes: DSUI_RS09935 or DSUI_RS02060

5. O-acetylhomoserine (thiol)-lyase (AHSERL2), EC 2.5.1.49
   O-Acetyl-L-homoserine + Hydrogen sulfide → Acetate + H+ + L-homocysteine  (cytosol)
   Genes: DSUI_RS14770 or DSUI_RS09920 or DSUI_RS10915 or DSUI_RS15610

6. Cystathionine Beta-Synthase (CYSTS), EC 4.2.1.22
   L-homocysteine + L-serine → L-cystathionine + H2O  (cytosol)
   Genes: DSUI_RS09940

7. Cystathionine G-Lyase (CYSTGL), EC 4.4.1.1
   L-cystathionine + H2O → 2-Oxobutanoate + L-cysteine + Ammonium  (cytosol)
   Genes: DSUI_RS02060 or DSUI_RS09935

8. 5-MethyltetrahydrofolateL-homocysteine S-methyltransferase (METSr), EC 2.1.1.13
   5-Methyltetrahydrofolate + L-homocysteine ⇌ H+ + L-methionine + 5,6,7,8-Tetrahydrofolate  (cytosol)
   Genes: DSUI_RS03760

9. Methionine Adenosyltransferase (METAT), EC 2.5.1.6
   ATP + H2O + L-methionine → S-Adenosyl-L-methionine + phosphate + Diphosphate  (cytosol)
   Genes: DSUI_RS03135

10. L-methionine-S-oxide reductase, reversible (METSOXR1r), EC 1.8.4.13, 1.8.4.14
   L-Methionine Sulfoxide + Reduced thioredoxin ⇌ H2O + L-methionine + Oxidized thioredoxin  (cytosol)
   Genes: DSUI_RS06525

11. cysteine synthase (CYSS), EC 2.5.1.47
   O-Acetyl-L-serine + Hydrogen sulfide → Acetate + L-cysteine + H+  (cytosol)
   Genes: (DSUI_RS12290 or DSUI_RS15725) or DSUI_RS09520

12. O-succinylhomoserine lyase (H2S), irreversible (SHSL2), EC 4.2.99.9
   Hydrogen sulfide + O-Succinyl-L-homoserine → H+ + L-homocysteine + Succinate  (cytosol)
   Genes: DSUI_RS15610 or DSUI_RS10915 or DSUI_RS14770 or DSUI_RS09920

13. homoserine O-trans-acetylase (HSERTA), EC 2.3.1.31
   Acetyl-CoA + L-homoserine ⇌ O-Acetyl-L-homoserine + CoA  (cytosol)
   Genes: DSUI_RS03600

14. RE3009C
   Phosphoadenosine phosphosulfate + Reduced thioredoxin → 2 H+ + adenosine 3,5-bismonophosphate(4-) + Sulfite + Oxidized thioredoxin  (cytosol)
   Genes: DSUI_RS09675 and DSUI_RS09675

15. Serine acetyltransferase (EC 2.3.1.30) (SERATi)
   Acetyl-CoA + L-serine → O-Acetyl-L-serine + CoA  (cytosol)
   Genes: DSUI_RS11530 or DSUI_RS10280

Genes: DSUI_RS03120, DSUI_RS14770, DSUI_RS09920, DSUI_RS10915, DSUI_RS15610, DSUI_RS09935, DSUI_RS02060, DSUI_RS12290, DSUI_RS15725, DSUI_RS09520, DSUI_RS09940, DSUI_RS03600, DSUI_RS03135, DSUI_RS06525, DSUI_RS03760, DSUI_RS09675, DSUI_RS11530, DSUI_RS10280